A KEGG organism pathway
Organism: Microbacterium schleiferi (Prokaryotes > Bacteria > Actinomycetota > Microbacterium)
Derived from the reference map by orthology, which does not show that the pathway is active here.

Reaction sequence 1:
Step 1: beta-D-Glucose 6-phosphate => D-Glucono-1,5-lactone 6-phosphate. beta-D-Glucose 6-phosphate + NADP+ <=> D-Glucono-1,5-lactone 6-phosphate + NADPH + H+ (R02736, EC 1.1.1.363, 1.1.1.49). Catalysed by glucose-6-phosphate 1-dehydrogenase: IT882_14955. Alternatively: beta-D-Glucose 6-phosphate + NAD+ <=> D-Glucono-1,5-lactone 6-phosphate + NADH + H+ (R10907, EC 1.1.1.363). Catalysed by glucose-6-phosphate 1-dehydrogenase: IT882_14955.
Step 2: D-Glucono-1,5-lactone 6-phosphate => 6-Phospho-D-gluconate. D-Glucono-1,5-lactone 6-phosphate + H2O <=> 6-Phospho-D-gluconate (R02035, EC 3.1.1.31). Catalysed by 6-phosphogluconolactonase: pgl (IT882_07080).
Step 3: 6-Phospho-D-gluconate => D-Ribulose 5-phosphate. 6-Phospho-D-gluconate + NADP+ <=> D-Ribulose 5-phosphate + CO2 + NADPH + H+ (R01528, EC 1.1.1.44). Catalysed by 6-phosphogluconate dehydrogenase: gndA (IT882_10955), gnd (IT882_12525). Alternatively: 6-Phospho-D-gluconate + NAD+ <=> D-Ribulose 5-phosphate + CO2 + NADH + H+ (R10221, EC 1.1.1.343). Catalysed by 6-phosphogluconate dehydrogenase: gndA, gnd.
Step 4: D-Ribulose 5-phosphate <=> D-Xylulose 5-phosphate (R01529, EC 5.1.3.1). Catalysed by ribulose-phosphate 3-epimerase: rpe (IT882_07525).
Step 5: From the product of step 3: D-Ribulose 5-phosphate <=> D-Ribose 5-phosphate. D-Ribose 5-phosphate <=> D-Ribulose 5-phosphate (R01056, EC 5.3.1.6). Catalysed by ribose 5-phosphate isomerase B: IT882_08760.
Step 6: D-Ribose 5-phosphate + D-Xylulose 5-phosphate <=> Sedoheptulose 7-phosphate + D-Glyceraldehyde 3-phosphate. Sedoheptulose 7-phosphate + D-Glyceraldehyde 3-phosphate <=> D-Ribose 5-phosphate + D-Xylulose 5-phosphate (R01641, EC 2.2.1.1). Catalysed by transketolase: IT882_14775, IT882_14780.
Step 7: Sedoheptulose 7-phosphate + D-Glyceraldehyde 3-phosphate <=> D-Erythrose 4-phosphate + D-Fructose 6-phosphate (R08575, EC 2.2.1.2). Catalysed by transaldolase: tal (IT882_07100).
Step 8: D-Erythrose 4-phosphate + D-Xylulose 5-phosphate <=> D-Fructose 6-phosphate + D-Glyceraldehyde 3-phosphate. D-Fructose 6-phosphate + D-Glyceraldehyde 3-phosphate <=> D-Erythrose 4-phosphate + D-Xylulose 5-phosphate (R01067, EC 2.2.1.1). Catalysed by transketolase: IT882_14775, IT882_14780.
Step 9: D-Fructose 6-phosphate <=> alpha-D-Glucose 6-phosphate. alpha-D-Glucose 6-phosphate <=> D-Fructose 6-phosphate (R13199, EC 5.3.1.9). Catalysed by glucose-6-phosphate isomerase: pgi (IT882_06565), IT882_07095.
Step 10: alpha-D-Glucose 6-phosphate <=> beta-D-Glucose 6-phosphate (R02739, EC 5.3.1.9). Catalysed by glucose-6-phosphate isomerase: pgi, IT882_07095.

Reaction sequence 2 (genes listed for only part of it):
Step 1: D-Ribulose 5-phosphate + Formaldehyde <=> D-arabino-Hex-3-ulose 6-phosphate. Reaction R05338. No gene is listed for this step.
Step 2: D-arabino-Hex-3-ulose 6-phosphate <=> D-Fructose 6-phosphate. Reaction R05339. No gene is listed for this step.
Step 3: D-Fructose 6-phosphate => D-Fructose 1,6-bisphosphate. ATP + D-Fructose 6-phosphate <=> ADP + D-Fructose 1,6-bisphosphate (R00756, EC 2.7.1.11). Catalysed by ATP-dependent phosphofructokinase / diphosphate-dependent phosphofructokinase: IT882_04770.
Step 4: D-Fructose 1,6-bisphosphate <=> D-Glyceraldehyde 3-phosphate. D-Fructose 1,6-bisphosphate <=> Glycerone phosphate + D-Glyceraldehyde 3-phosphate (R01068, EC 4.1.2.13). Catalysed by fructose-bisphosphate aldolase, class II: fbaA (IT882_10690).

Further reactions:
  2-Dehydro-3-deoxy-6-phospho-D-gluconate <=> D-Glyceraldehyde 3-phosphate + Pyruvate (R05605, EC 4.1.2.14). Catalysed by 2-dehydro-3-deoxyphosphogluconate aldolase / (4S)-4-hydroxy-2-oxoglutarate aldolase: IT882_08660.
  D-Ribose 5-phosphate <=> 5-Phospho-alpha-D-ribose 1-diphosphate. ATP + D-Ribose 5-phosphate <=> AMP + 5-Phospho-alpha-D-ribose 1-diphosphate (R01049, EC 2.7.6.1). Catalysed by ribose-phosphate pyrophosphokinase: IT882_10985.
  2-Dehydro-3-deoxy-D-gluconate => 2-Dehydro-3-deoxy-6-phospho-D-gluconate. ATP + 2-Dehydro-3-deoxy-D-gluconate <=> ADP + 2-Dehydro-3-deoxy-6-phospho-D-gluconate (R01541, EC 2.7.1.45). Catalysed by 2-dehydro-3-deoxygluconokinase: IT882_08655.
  D-Fructose 6-phosphate <=> D-Fructose 1,6-bisphosphate. Diphosphate + D-Fructose 6-phosphate <=> Orthophosphate + D-Fructose 1,6-bisphosphate (R00764, EC 2.7.1.90). Catalysed by ATP-dependent phosphofructokinase / diphosphate-dependent phosphofructokinase: IT882_04770.
  D-Fructose 1,6-bisphosphate => D-Fructose 6-phosphate. D-Fructose 1,6-bisphosphate + H2O <=> D-Fructose 6-phosphate + Orthophosphate (R00762, EC 3.1.3.11). Catalysed by fructose-1,6-bisphosphatase II: glpX (IT882_10680).
  alpha-D-Glucose 6-phosphate <=> beta-D-Fructose 6-phosphate (R02740, EC 5.3.1.9). Catalysed by glucose-6-phosphate isomerase: pgi, IT882_07095.
  D-Ribose <=> D-Ribose 5-phosphate. ATP + D-Ribose <=> ADP + D-Ribose 5-phosphate (R01051, EC 2.7.1.15). Catalysed by ribokinase: IT882_15205.
  alpha-D-Ribose 1-phosphate <=> D-Ribose 5-phosphate (R01057, EC 5.4.2.2). Catalysed by phosphoglucomutase: IT882_14135.
  2-Deoxy-D-ribose 5-phosphate <=> D-Glyceraldehyde 3-phosphate. 2-Deoxy-D-ribose 5-phosphate <=> D-Glyceraldehyde 3-phosphate + Acetaldehyde (R01066, EC 4.1.2.4). Catalysed by deoxyribose-phosphate aldolase: deoC (IT882_04755).
  Deoxyribose <=> 2-Deoxy-D-ribose 5-phosphate. 2-Deoxy-D-ribose 5-phosphate + ADP <=> Deoxyribose + ATP (R02750, EC 2.7.1.15). Catalysed by ribokinase: IT882_15205.

This pathway is Pentose phosphate pathway - Microbacterium schleiferi.
KEGG pathway msf00030
Class: Metabolism > Carbohydrate metabolism

The pentose phosphate pathway is a process of glucose turnover that produces NADPH as reducing equivalents and pentoses as essential parts of nucleotides. There are two different phases in the pathway. One is irreversible oxidative phase in which glucose-6P is converted to ribulose-5P by oxidative decarboxylation, and NADPH is generated. The other is reversible non-oxidative phase in which phosphorylated sugars are interconverted to generate xylulose-5P, ribulose-5P, and ribose-5P. Phosphoribosyl pyrophosphate (PRPP) formed from ribose-5P is an activated compound used in the biosynthesis of histidine and purine/pyrimidine nucleotides. This pathway map also shows the Entner-Doudoroff pathway where 6-P-gluconate is dehydrated and then cleaved into pyruvate and glyceraldehyde-3P.

Modules complete in this genome:
  Pentose phosphate pathway (Pentose phosphate cycle) (M00004)
  PRPP biosynthesis, ribose-5P => PRPP (M00005)
  Pentose phosphate pathway, oxidative phase, glucose-6P => ribulose-5P (M00006)
  Pentose phosphate pathway, non-oxidative phase, fructose-6P => ribose-5P (M00007)
